(R)-pantothenate biosynthesis in Anaerotignum neopropionicum

Class: Cofactor biosynthesis. Proteins placed by automatic annotation (unreviewed entries).

Sub-pathway: (R)-pantoate from 3-methyl-2-oxobutanoate
Step 1 of 2: 3-methyl-2-oxobutanoate hydroxymethyltransferase (EC 2.1.2.11). Genes: panB (CLNEO_17340, A0A136WE07)
  (6R)-5,10-methylene-5,6,7,8-tetrahydrofolate + 3-methyl-2-oxobutanoate + H2O = 2-dehydropantoate + (6S)-5,6,7,8-tetrahydrofolate [RHEA:11824]
Step 2 of 2: 2-dehydropantoate 2-reductase (EC 1.1.1.169). Genes: panE (CLNEO_19770, A0A136WDI1)
  (R)-pantoate + NADP(+) = 2-dehydropantoate + NADPH + H(+) [RHEA:16233]

Sub-pathway: beta-alanine from L-aspartate
Step 1 of 1: aspartate 1-decarboxylase (EC 4.1.1.11). Genes: panD (CLNEO_22190, A0A136WCN2)
  L-aspartate + H(+) = beta-alanine + CO2 [RHEA:19497]

Sub-pathway: (R)-pantothenate from (R)-pantoate and beta-alanine
Step 1 of 1: pantoate--beta-alanine ligase (AMP-forming) (EC 6.3.2.1). Genes: panC (CLNEO_17330, A0A136WDW6)
  (R)-pantoate + beta-alanine + ATP = (R)-pantothenate + AMP + diphosphate + H(+) [RHEA:10912]
